Pathway: D-Amino acid metabolism - Anaerobutyricum hallii
KEGG pathway ehl00470
Organism: Anaerobutyricum hallii (Prokaryotes > Bacteria > Clostridia > Anaerobutyricum)
Genes are placed on KEGG's reference pathway by orthology. The organism may not use every step.
Class: Metabolism > Metabolism of other amino acids

## Reactions
* L-Arginine <=> D-Arginine (R00567, EC 5.1.1.10). Catalysed by amino-acid racemase: EHLA_2038.
* L-Alanine <=> D-Alanine (R00401, EC 5.1.1.1). Catalysed by alanine racemase: EHLA_0028.
* D-Alanine => D-Alanyl-D-alanine. ATP + 2 D-Alanine <=> ADP + Orthophosphate + D-Alanyl-D-alanine (R01150, EC 6.3.2.4). Catalysed by D-alanine-D-alanine ligase: EHLA_3202.
* L-Glutamine <=> D-Glutamine (R00579, EC 5.1.1.10). Catalysed by amino-acid racemase: EHLA_2038.
* D-Glutamate => UDP-N-acetylmuramoyl-L-alanyl-D-glutamate. ATP + UDP-N-acetylmuramoyl-L-alanine + D-Glutamate <=> ADP + Orthophosphate + UDP-N-acetylmuramoyl-L-alanyl-D-glutamate (R02783, EC 6.3.2.9). Catalysed by UDP-N-acetylmuramoylalanine--D-glutamate ligase: EHLA_0641.
* L-Glutamate <=> D-Glutamate (R00260, EC 5.1.1.3). Catalysed by glutamate racemase: EHLA_0803.
* L-Serine <=> D-Serine (R00589, EC 5.1.1.10). Catalysed by amino-acid racemase: EHLA_2038.
* L-Ornithine <=> D-Ornithine (R00672, EC 5.1.1.10). Catalysed by amino-acid racemase: EHLA_2038.
* L-Cysteine <=> D-Cysteine (R00903, EC 5.1.1.10). Catalysed by amino-acid racemase: EHLA_2038.
* LL-2,6-Diaminoheptanedioate <=> meso-2,6-Diaminoheptanedioate (R02735, EC 5.1.1.7). Catalysed by diaminopimelate epimerase: EHLA_0783.
* meso-2,6-Diaminoheptanedioate => L-Lysine. meso-2,6-Diaminoheptanedioate <=> L-Lysine + CO2 (R00451, EC 4.1.1.20). Catalysed by diaminopimelate decarboxylase: EHLA_0306.
* L-Lysine <=> D-Lysine (R00460, EC 5.1.1.10). Catalysed by amino-acid racemase: EHLA_2038.
